# Pentose and glucuronate interconversions - Hydrogenovibrio crunogenus
KEGG pathway tcx00040
Organism: Hydrogenovibrio crunogenus (Prokaryotes > Bacteria > other Gammaproteobacteria > Hydrogenovibrio)
Projected from a reference pathway through KEGG orthologs, so not all of it need apply to this organism.
Only part of this genome's gene assignments is listed here.
Class: Metabolism > Carbohydrate metabolism

Reactions:
  UDP-glucose <=> UDP-glucuronate. UDP-glucose + H2O + 2 NAD+ <=> UDP-glucuronate + 2 NADH + 2 H+ (R00286, EC 1.1.1.22). Catalysed by UDPglucose 6-dehydrogenase: Tcr_0609, Tcr_1510.
  D-Glucose 1-phosphate => UDP-glucose. UTP + D-Glucose 1-phosphate <=> Diphosphate + UDP-glucose (R00289, EC 2.7.7.9). Catalysed by UTP--glucose-1-phosphate uridylyltransferase: Tcr_0607.
  D-Ribulose 5-phosphate <=> D-Xylulose 5-phosphate (R01529, EC 5.1.3.1). Catalysed by ribulose-phosphate 3-epimerase: Tcr_0264.
  D-Ribulose <=> D-Ribulose 5-phosphate. ATP + D-Ribulose <=> ADP + D-Ribulose 5-phosphate (R01526, EC 2.7.1.47). Catalysed by D-ribulokinase: Tcr_1241.
